Pathway: Cysteine and methionine metabolism - Nocardiopsis akebiae
KEGG pathway nake00270
Organism: Nocardiopsis akebiae (Prokaryotes > Bacteria > Actinomycetota > Nocardiopsis)
Derived from the reference map by orthology, which does not show that the pathway is active here.
Class: Metabolism > Amino acid metabolism

[Methionine degradation (module M00035, complete in this genome)]
1. L-Methionine => S-Adenosyl-L-methionine. Orthophosphate + Diphosphate + S-Adenosyl-L-methionine <=> ATP + L-Methionine + H2O (R00177, EC 2.5.1.6). Catalysed by S-adenosylmethionine synthetase: metK (KGD83_10145).
2. S-Adenosyl-L-methionine => S-Adenosyl-L-homocysteine. S-Adenosyl-L-methionine + DNA cytosine <=> S-Adenosyl-L-homocysteine + 5-Methylcytosine in DNA (R04858, EC 2.1.1.37). Catalysed by DNA (cytosine-5)-methyltransferase 1: KGD83_03620, KGD83_09210.
3. S-Adenosyl-L-homocysteine => L-Homocysteine. S-Adenosyl-L-homocysteine + H2O <=> Adenosine + L-Homocysteine (R00192, EC 3.13.2.1). Catalysed by adenosylhomocysteinase: KGD83_06435, KGD83_06440.
4. L-Serine + L-Homocysteine => L-Cystathionine. L-Serine + L-Homocysteine <=> L-Cystathionine + H2O (R01290, EC 4.2.1.22). Catalysed by cystathionine beta-synthase: KGD83_25390.

[Methionine biosynthesis, aspartate => homoserine => methionine (module M00017, partly present)]
1. L-Aspartate => 4-Phospho-L-aspartate. ATP + L-Aspartate <=> ADP + 4-Phospho-L-aspartate (R00480, EC 2.7.2.4). Catalysed by aspartate kinase: KGD83_01085.
2. 4-Phospho-L-aspartate => L-Aspartate 4-semialdehyde. L-Aspartate 4-semialdehyde + Orthophosphate + NADP+ <=> 4-Phospho-L-aspartate + NADPH + H+ (R02291, EC 1.2.1.11). Catalysed by aspartate-semialdehyde dehydrogenase: KGD83_01090.
3. L-Aspartate 4-semialdehyde <=> L-Homoserine. L-Homoserine + NAD+ <=> L-Aspartate 4-semialdehyde + NADH + H+ (R01773, EC 1.1.1.3). Catalysed by homoserine dehydrogenase: KGD83_24235. Alternatively: L-Homoserine + NADP+ <=> L-Aspartate 4-semialdehyde + NADPH + H+ (R01775, EC 1.1.1.3). Catalysed by homoserine dehydrogenase: KGD83_24235.
4. L-Homoserine <=> O-Succinyl-L-homoserine. Reaction R01777. No gene is listed for this step.
5. O-Succinyl-L-homoserine => L-Cystathionine. O-Succinyl-L-homoserine + L-Cysteine <=> L-Cystathionine + Succinate (R03260, EC 2.5.1.48). Catalysed by cystathionine gamma-synthase: KGD83_25380.
6. From the product of step 3: L-Homoserine => O-Phospho-L-homoserine. ATP + L-Homoserine <=> ADP + O-Phospho-L-homoserine (R01771, EC 2.7.1.39). Catalysed by homoserine kinase: KGD83_24225.
7. O-Phospho-L-homoserine => L-Cystathionine. Reaction R13363. No gene is listed for this step.
8. L-Cystathionine => L-Homocysteine. Reaction R01286. No gene is listed for this step.
9. L-Homocysteine => L-Methionine. 5-Methyltetrahydrofolate + L-Homocysteine <=> Tetrahydrofolate + L-Methionine (R00946, EC 2.1.1.13). Catalysed by 5-methyltetrahydrofolate--homocysteine methyltransferase: metH (KGD83_18100). Alternatively: 5-Methyltetrahydropteroyltri-L-glutamate + L-Homocysteine <=> Tetrahydropteroyltri-L-glutamate + L-Methionine (R04405, EC 2.1.1.14). Catalysed by 5-methyltetrahydropteroyltriglutamate--homocysteine methyltransferase: metE (KGD83_21595).

[Further reactions]
S-Adenosylmethioninamine => 5'-Methylthioadenosine. S-Adenosylmethioninamine + Putrescine <=> 5'-Methylthioadenosine + Spermidine (R01920, EC 2.5.1.16). Catalysed by spermidine synthase: KGD83_25865.
5'-Methylthioadenosine => S-Methyl-5-thio-D-ribose 1-phosphate. 5'-Methylthioadenosine + Orthophosphate <=> Adenine + S-Methyl-5-thio-D-ribose 1-phosphate (R01402, EC 2.4.2.28). Catalysed by purine-nucleoside/S-methyl-5'-thioadenosine phosphorylase / adenosine deaminase: pgeF (KGD83_21120).
L-Cystathionine <=> L-Cysteine. L-Cystathionine + H2O <=> L-Cysteine + Ammonia + 2-Oxobutanoate (R01001, EC 4.4.1.1). Catalysed by cystathionine gamma-lyase: KGD83_24870.
O-Acetyl-L-serine + Hydrogen sulfide => L-Cysteine. O-Acetyl-L-serine + Hydrogen sulfide <=> L-Cysteine + Acetate (R00897, EC 2.5.1.47). Catalysed by cysteine synthase: KGD83_08570, KGD83_12340, KGD83_13315.
L-Homocysteine => L-Methionine. S-Methyl-L-methionine + L-Homocysteine <=> 2 L-Methionine (R11063, EC 2.1.1.10). Catalysed by homocysteine S-methyltransferase: mmuM (KGD83_21170).
O-Acetyl-L-homoserine => L-Homocysteine. O-Acetyl-L-homoserine + Thiosulfate + Thioredoxin + H+ <=> L-Homocysteine + Sulfite + Thioredoxin disulfide + Acetate (R02026). Catalysed by cystathionine gamma-synthase: KGD83_25380.
O-Acetyl-L-homoserine => L-Cystathionine. O-Acetyl-L-homoserine + L-Cysteine <=> L-Cystathionine + Acetate (R03217, EC 2.5.1.48). Catalysed by cystathionine gamma-synthase: KGD83_25380.
O-Succinyl-L-homoserine => 2-Oxobutanoate. O-Succinyl-L-homoserine + H2O <=> 2-Oxobutanoate + Succinate + Ammonia (R00999, EC 2.5.1.48). Catalysed by cystathionine gamma-synthase: KGD83_25380.
2-Oxobutanoate <=> (S)-2-Aminobutanoate. (S)-2-Aminobutanoate + 2-Oxoglutarate <=> 2-Oxobutanoate + L-Glutamate (R10991, EC 2.6.1.42). Catalysed by branched-chain amino acid aminotransferase: KGD83_24960, KGD83_09250, KGD83_15215.
(S)-2-Aminobutanoate => gamma-L-Glutamyl-L-2-aminobutyrate. ATP + L-Glutamate + (S)-2-Aminobutanoate <=> ADP + Orthophosphate + gamma-L-Glutamyl-L-2-aminobutyrate (R10993, EC 6.3.2.2). Catalysed by glutamate---cysteine ligase: egtA (KGD83_22525).
O-Succinyl-L-homoserine => L-Homocysteine. O-Succinyl-L-homoserine + Hydrogen sulfide <=> L-Homocysteine + Succinate (R01288, EC 2.5.1.48). Catalysed by cystathionine gamma-synthase: KGD83_25380.
L-Cysteine <=> Pyruvate. L-Cysteine + H2O <=> Hydrogen sulfide + Pyruvate + Ammonia (R00782, EC 4.4.1.1). Catalysed by cystathionine gamma-lyase: KGD83_24870.
3-Sulfino-L-alanine => 3-Sulfinylpyruvate. 3-Sulfino-L-alanine + 2-Oxoglutarate <=> 3-Sulfinylpyruvate + L-Glutamate (R02619, EC 2.6.1.1). Catalysed by aspartate aminotransferase: KGD83_22705, KGD83_26205.
Mercaptopyruvate => Pyruvate. Mercaptopyruvate + Thioredoxin <=> Hydrogen sulfide + Pyruvate + Thioredoxin disulfide (R03105, EC 2.8.1.2). Catalysed by thiosulfate/3-mercaptopyruvate sulfurtransferase: KGD83_25840, KGD83_03255.
L-Cysteine <=> Mercaptopyruvate. L-Cysteine + 2-Oxoglutarate <=> Mercaptopyruvate + Glutamate (R00896, EC 2.6.1.1). Catalysed by aspartate aminotransferase: KGD83_22705, KGD83_26205.
L-Cysteate <=> 3-Sulfopyruvate. L-Cysteate + 2-Oxoglutarate <=> 3-Sulfopyruvate + L-Glutamate (R02433, EC 2.6.1.1). Catalysed by aspartate aminotransferase: KGD83_22705, KGD83_26205.
L-Cystine => Thiocysteine. L-Cystine + H2O <=> Pyruvate + Ammonia + Thiocysteine (R02408, EC 4.4.1.1). Catalysed by cystathionine gamma-lyase: KGD83_24870.
L-Serine => Dehydroalanine. L-Serine <=> Dehydroalanine + H2O (R00590, EC 4.3.1.17). Catalysed by L-serine dehydratase: KGD83_23670.
O-Phospho-L-serine <=> 3-Phosphonooxypyruvate. O-Phospho-L-serine + 2-Oxoglutarate <=> 3-Phosphonooxypyruvate + L-Glutamate (R04173, EC 2.6.1.52). Catalysed by phosphoserine aminotransferase: KGD83_04395.
3-Phosphonooxypyruvate <=> 3-Phospho-D-glycerate. 3-Phospho-D-glycerate + NAD+ <=> 3-Phosphonooxypyruvate + NADH + H+ (R01513, EC 1.1.1.95). Catalysed by D-3-phosphoglycerate dehydrogenase / 2-oxoglutarate reductase: serA (KGD83_24970).
O-Phospho-L-serine => L-Cysteine. O-Phospho-L-serine + Hydrogen sulfide <=> L-Cysteine + Orthophosphate (R07274, EC 2.5.1.47). Catalysed by cysteine synthase: KGD83_08570, KGD83_12340, KGD83_13315.
(2R)-3-Sulfolactate <=> 3-Sulfopyruvate. (2R)-3-Sulfolactate + NAD+ <=> 3-Sulfopyruvate + NADH + H+ (R07136, EC 1.1.1.37). Catalysed by malate dehydrogenase: KGD83_21870.

[Modules complete in this genome]
Methionine degradation (M00035)
Cysteine biosynthesis, homocysteine + serine => cysteine (M00338)
